Aminoacyl-tRNA biosynthesis - Corynebacterium jeddahense
KEGG pathway cjh00970
Organism: Corynebacterium jeddahense (Prokaryotes > Bacteria > Actinomycetota > Corynebacterium)
Derived from the reference map by orthology, which does not show that the pathway is active here.
Only part of this genome's gene assignments is listed here.
Class: Genetic Information Processing > Translation

Reactions
- L-Tyrosine => L-Tyrosyl-tRNA(Tyr). ATP + L-Tyrosine + tRNA(Tyr) <=> AMP + Diphosphate + L-Tyrosyl-tRNA(Tyr) (R02918, EC 6.1.1.1). Catalysed by tyrosyl-tRNA synthetase: tyrS (CJEDD_06210).
- L-Alanine => L-Alanyl-tRNA. ATP + L-Alanine + tRNA(Ala) <=> AMP + Diphosphate + L-Alanyl-tRNA (R03038, EC 6.1.1.7). Catalysed by alanyl-tRNA synthetase: alaS (CJEDD_07070).
- L-Arginine => L-Arginyl-tRNA(Arg). ATP + L-Arginine + tRNA(Arg) <=> AMP + Diphosphate + L-Arginyl-tRNA(Arg) (R03646, EC 6.1.1.19). Catalysed by arginyl-tRNA synthetase: argS (CJEDD_05425).
- L-Asparaginyl-tRNA(Asn) => L-Aspartyl-tRNA(Asn). L-Asparaginyl-tRNA(Asn) + L-Glutamate + Orthophosphate + ADP <=> L-Aspartyl-tRNA(Asn) + L-Glutamine + ATP + H2O (R04212, EC 6.3.5.6). Catalysed by aspartyl-tRNA(Asn)/glutamyl-tRNA(Gln) amidotransferase subunit A: gatA (CJEDD_05655); aspartyl-tRNA(Asn)/glutamyl-tRNA(Gln) amidotransferase subunit B: gatB (CJEDD_05680); aspartyl-tRNA(Asn)/glutamyl-tRNA(Gln) amidotransferase subunit C: gatC (CJEDD_05650).
- L-Cysteine => L-Cysteinyl-tRNA(Cys). ATP + L-Cysteine + tRNA(Cys) <=> AMP + Diphosphate + L-Cysteinyl-tRNA(Cys) (R03650, EC 6.1.1.16). Catalysed by cysteinyl-tRNA synthetase: cysS (CJEDD_10145).
- Glutaminyl-tRNA => L-Glutamyl-tRNA(Gln). Glutaminyl-tRNA + L-Glutamate + Orthophosphate + ADP <=> L-Glutamyl-tRNA(Gln) + L-Glutamine + ATP + H2O (R03905, EC 6.3.5.7). Catalysed by aspartyl-tRNA(Asn)/glutamyl-tRNA(Gln) amidotransferase subunit A: gatA; aspartyl-tRNA(Asn)/glutamyl-tRNA(Gln) amidotransferase subunit B: gatB; aspartyl-tRNA(Asn)/glutamyl-tRNA(Gln) amidotransferase subunit C: gatC.
- Glycine => Glycyl-tRNA(Gly). ATP + Glycine + tRNA(Gly) <=> AMP + Diphosphate + Glycyl-tRNA(Gly) (R03654, EC 6.1.1.14). Catalysed by glycyl-tRNA synthetase: glyQS (CJEDD_09045).
- L-Histidine => L-Histidyl-tRNA(His). ATP + L-Histidine + tRNA(His) <=> AMP + Diphosphate + L-Histidyl-tRNA(His) (R03655, EC 6.1.1.21). Catalysed by histidyl-tRNA synthetase: hisS (CJEDD_07105).
- L-Isoleucine => L-Isoleucyl-tRNA(Ile). ATP + L-Isoleucine + tRNA(Ile) <=> AMP + Diphosphate + L-Isoleucyl-tRNA(Ile) (R03656, EC 6.1.1.5). Catalysed by isoleucyl-tRNA synthetase: ileS (CJEDD_08200).
- L-Leucine => L-Leucyl-tRNA. ATP + L-Leucine + tRNA(Leu) <=> AMP + Diphosphate + L-Leucyl-tRNA (R03657, EC 6.1.1.4). Catalysed by leucyl-tRNA synthetase: leuS1 (CJEDD_11830), leuS2 (CJEDD_11845).
- L-Lysine => L-Lysyl-tRNA. ATP + L-Lysine + tRNA(Lys) <=> AMP + Diphosphate + L-Lysyl-tRNA (R03658, EC 6.1.1.6). Catalysed by lysyl-tRNA synthetase, class II: lysS (CJEDD_10290).
- L-Methionine => L-Methionyl-tRNA. ATP + L-Methionine + tRNA(Met) <=> AMP + Diphosphate + L-Methionyl-tRNA (R03659, EC 6.1.1.10). Catalysed by methionyl-tRNA synthetase: metG (CJEDD_03745).
- L-Methionyl-tRNA + 10-Formyltetrahydrofolate <=> Tetrahydrofolate + N-Formylmethionyl-tRNA (R03940, EC 2.1.2.9). Catalysed by methionyl-tRNA formyltransferase: fmt (CJEDD_06915).
- L-Phenylalanine => L-Phenylalanyl-tRNA(Phe). ATP + L-Phenylalanine + tRNA(Phe) <=> AMP + Diphosphate + L-Phenylalanyl-tRNA(Phe) (R03660, EC 6.1.1.20). Catalysed by phenylalanyl-tRNA synthetase alpha chain: pheS (CJEDD_06140); phenylalanyl-tRNA synthetase beta chain: pheT (CJEDD_06145).
- L-Proline => L-Prolyl-tRNA(Pro). ATP + L-Proline + tRNA(Pro) <=> AMP + Diphosphate + L-Prolyl-tRNA(Pro) (R03661, EC 6.1.1.15). Catalysed by prolyl-tRNA synthetase: proS (CJEDD_07710).
- L-Serine => L-Seryl-tRNA(Ser). ATP + L-Serine + tRNA(Ser) <=> AMP + Diphosphate + L-Seryl-tRNA(Ser) (R03662, EC 6.1.1.11). Catalysed by seryl-tRNA synthetase: serS (CJEDD_11255).
- L-Threonine => L-Threonyl-tRNA(Thr). ATP + L-Threonine + tRNA(Thr) <=> AMP + Diphosphate + L-Threonyl-tRNA(Thr) (R03663, EC 6.1.1.3). Catalysed by threonyl-tRNA synthetase: thrS (CJEDD_07205).
- L-Tryptophan => L-Tryptophanyl-tRNA(Trp). ATP + L-Tryptophan + tRNA(Trp) <=> AMP + Diphosphate + L-Tryptophanyl-tRNA(Trp) (R03664, EC 6.1.1.2). Catalysed by tryptophanyl-tRNA synthetase: trpS (CJEDD_02620).
- L-Valine => L-Valyl-tRNA(Val). ATP + L-Valine + tRNA(Val) <=> AMP + Diphosphate + L-Valyl-tRNA(Val) (R03665, EC 6.1.1.9). Catalysed by valyl-tRNA synthetase: valS (CJEDD_09395).
- L-Aspartate => L-Aspartyl-tRNA(Asp). tRNA(Asp) + L-Aspartate + ATP <=> L-Aspartyl-tRNA(Asp) + Diphosphate + AMP (R05577, EC 6.1.1.12). Catalysed by aspartyl-tRNA synthetase: aspS (CJEDD_07085).
- L-Glutamate => L-Glutamyl-tRNA(Glu). tRNA(Glu) + L-Glutamate + ATP <=> L-Glutamyl-tRNA(Glu) + Diphosphate + AMP (R05578, EC 6.1.1.17). Catalysed by glutamyl-tRNA synthetase: gltX1 (CJEDD_00620), gltX2 (CJEDD_05795).
- L-Serine => L-Seryl-tRNA(Sec). ATP + L-Serine + tRNA(Sec) <=> AMP + Diphosphate + L-Seryl-tRNA(Sec) (R08218, EC 6.1.1.11). Catalysed by seryl-tRNA synthetase: serS.

Other genes on the map
- CJEDD_09910: tRNA-Asp [K14221]
- CJEDD_05800: tRNA-Gln [K14223]
